Gut microbiome atlas model msp_0998: Riboflavin metabolism
Organism: unclassified Candidatus Gastranaerophilales (metagenomic species pangenome msp_0998)
10 reactions.
The model file names no subsystems; reactions are grouped by the subsystem or pathway that their identifiers have in BiGG, VMH, KEGG or MetaCyc, so a group may be only a fragment of its pathway.

1. GTP 7,8-8,9-dihydrolase (pyrophosphate-forming) (rxn00300), EC 3.5.4.25
   3 H2O + GTP => PPi + Formate + H+ + 2,5-Diamino-6-(5'-phosphoribosylamino)-4-pyrimidineone  (cytosol)

2. 2,5-Diamino-6-hydroxy-4-(5-phosphoribosylamino)-pyrimidine (rxn02475), EC 3.5.4.26
   H2O + H+ + 2,5-Diamino-6-(5'-phosphoribosylamino)-4-pyrimidineone => NH3 + 5-Amino-6--5-phosphoribosylaminouracil  (cytosol)

3. 5-amino-6-(5-phosphoribitylamino)uracil:NADP+ 1'-oxidoreductase (rxn02474), EC 1.1.1.193
   NADPH + H+ + 5-Amino-6--5-phosphoribosylaminouracil => NADP + 5-Amino-6--5-phosphoribitylaminouracil  (cytosol)

4. pyrimidine phosphatase (rxn05039), EC 3.1.3.-
   H2O + 5-Amino-6--5-phosphoribitylaminouracil => Phosphate + H+ + 4--1-D-Ribitylamino-5-aminouracil  (cytosol)

5. 6,7-Dimethyl-8-(1-D-ribityl)lumazine:6,7-dimethyl-8-(1-D-ribityl) (rxn03080), EC 2.5.1.9
   4--1-D-Ribitylamino-5-aminouracil + 3-4-dihydroxy-2-butanone4-phosphate <=> 2 H2O + Phosphate + H+ + 6-7-Dimethyl-8--1-D-ribityllumazine  (cytosol)

6. 6,7-Dimethyl-8-(1-D-ribityl)lumazine:6,7-dimethyl-8-(1-D-ribityl) (rxn00048), EC 2.5.1.9
   2 6-7-Dimethyl-8--1-D-ribityllumazine => Riboflavin + 4--1-D-Ribitylamino-5-aminouracil  (cytosol)

7. ATP:riboflavin 5'-phosphotransferase (rxn00392), EC 2.7.1.26
   ATP + Riboflavin => ADP + FMN  (cytosol)

8. ATP:FMN adenylyltransferase (rxn00122), EC 2.7.7.2
   ATP + FMN => PPi + FAD  (cytosol)

9. Riboflavin-5-phosphate phosphohydrolase (acid optimum) (rxn00391), EC 3.1.3.2
   H2O + FMN => Phosphate + H+ + Riboflavin  (cytosol)

10. 3,4-Dihydroxy-2-butanone 4-phosphate synthase (rxn05040), EC 4.1.99.12
   D-Ribulose5-phosphate => Formate + H+ + 3-4-dihydroxy-2-butanone4-phosphate  (cytosol)